MapMan bin: Coenzyme metabolism > thiamine pyrophosphate biosynthesis > hydroxymethylpyrimidine diphosphate biosynthesis > thiamine monophosphate phosphatase (Th2)
Species: Allium sativum
Database: MapMan bin assignment (PLAZA 5.0)
Identifier: 7.2.1.3
Parent bin: Coenzyme metabolism > thiamine pyrophosphate biosynthesis > hydroxymethylpyrimidine diphosphate biosynthesis

Genes assigned to this bin (1):
- Asa4G05590
